Organism: Cucumis sativus
Source: MapMan bin assignment (MapMan store resource 536)

Genes assigned to this bin (7):
csav3_1g012380, csav3_2g029830, csav3_3g001730, csav3_3g047610, csav3_3g049180, csav3_4g033650, csav3_6g050180

MapMan bin: RNA biosynthesis > transcriptional regulation > WRKY transcription factor activity > regulatory protein  (VQ) of WRKY activity
Identifier: 15.5.22.2
Parent bin: RNA biosynthesis > transcriptional regulation > WRKY transcription factor activity
